One subsystem of AGORA2 Enterococcus gallinarum ERR2221342, a genome-scale metabolic model of Enterococcus gallinarum ERR2221342, version 2.01: 4 reactions and 4 genes.

1. N-acetylglutamate synthase, EC 2.3.1.1
   Acetyl-CoA + L-glutamate → N-acetyl-L-glutamate(2-) + CoA + H+  (cytosol)
   Genes: ERR2221342.contigs.RAST.CDS.2304

2. N-acetyl-g-glutamyl-phosphate reductase, EC 1.2.1.38
   2-acetamido-5-oxopentanoate + NADP+ + phosphate ⇌ N-acetyl-L-gamma-glutamyl phosphate(3-) + H+ + NADPH  (cytosol)
   Genes: ERR2221342.contigs.RAST.CDS.2303

3. L-Glutamate 5-Semialdehyde Dehydratase (Spontaneous)
   L-Glutamate 5-semialdehyde → 1-Pyrroline-5-carboxylate + H2O + H+  (cytosol)

4. ornithine carbamoyltransferase, EC 2.1.3.3
   Carbamoyl phosphate + Ornithine ⇌ L-citrulline + H+ + phosphate  (cytosol)
   Genes: ERR2221342.contigs.RAST.CDS.1219 or ERR2221342.contigs.RAST.CDS.2775

Genes: ERR2221342.contigs.RAST.CDS.2304, ERR2221342.contigs.RAST.CDS.2303, ERR2221342.contigs.RAST.CDS.1219, ERR2221342.contigs.RAST.CDS.2775

Subsystem: Urea cycle